MapMan bin: C1-metabolism > tetrahydrofolate synthase;C1-metabolism > formate-tetrahydrofolate ligase;C1-metabolism
Species: Chlamydomonas reinhardtii
Database: MapMan bin assignment (MapMan 3, JGI v5.5)
Parent bin: C1-metabolism > tetrahydrofolate synthase;C1-metabolism

Genes assigned to this bin (1):
- CHLRE_13g566000v5 (uncharacterized protein)
